Lrpprc
Organism: Rattus norvegicus (translated from human by orthology)
Evidence: text mining, prediction, high-throughput screens or automatic expansion of pathway diagrams; not curated as such by hand
Identifier: F1LM33

Text-mined or predicted regulation:
- Transcription factors without a cited paper, each regulates transcription of Lrpprc: A0A8I5ZMQ8, Foxa1, Hnf4a, Tfap2c [ENCODE-distal, PAZAR, DoRothEA confidence D]; A0A8I5ZPH2 [ReMap, DoRothEA confidence D]; A6IHU9, E2f4, Ets1, Gata3, Mitf, Prdm14 [PAZAR, DoRothEA confidence D]; A6ILF7, A6IXY6, A6JIQ4, A6JMJ5, A6K7B1, A6KID6, Atf3, Bhlhe40, Cebpb, Chd2, E2f6, Ebf1, Esrra, Fosl2, Hnf4g, Jun, Jund, Max, Mef2a, Myc, Rad21, Rxra, Smarcc1, Smc3, Sp1, Spi1, Srebf1, Taf1, Tbp, Tcf12, Tfap2a, Yy1, Zbtb7a [ENCODE-distal]; Ep300 [ENCODE-distal, ENCODE-proximal]